# Base excision repair - Pseudoduganella umbonata
KEGG pathway mum03410
Organism: Pseudoduganella umbonata (Prokaryotes > Bacteria > Betaproteobacteria > Pseudoduganella)
The steps and any description are KEGG's general ones. This genome's genes are matched to them by orthology.
Class: Genetic Information Processing > Replication and repair

## Genes
  nth (FCL38_26230): endonuclease III [K10773; EC 3.2.2.-, 4.2.99.18]
  FCL38_12375: uracil-DNA glycosylase [K03648; EC 3.2.2.27]
  FCL38_20290: uracil-DNA glycosylase [K03648; EC 3.2.2.27]
  mutY (FCL38_22910): A/G-specific adenine glycosylase [K03575; EC 3.2.2.31]
  FCL38_16905: DNA-3-methyladenine glycosylase [K03652; EC 3.2.2.21]
  mutM (FCL38_22920): bifunctional DNA-formamidopyrimidine glycosylase/DNA-(apurinic or apyrimidinic site) lyase [K10563; EC 3.2.2.23, 4.2.99.18]
  FCL38_23720: endonuclease [K05522; EC 3.2.2.-, 4.2.99.18]
  FCL38_00330: DNA-3-methyladenine glycosylase 2 family protein [K01247; EC 3.2.2.21]
  FCL38_14455: DNA-3-methyladenine glycosylase 2 family protein [K01247; EC 3.2.2.21]
  FCL38_23575: DNA-3-methyladenine glycosylase I [K01246; EC 3.2.2.20]
  FCL38_17760: UdgX family uracil-DNA binding protein [K21929; EC 3.2.2.27]
  FCL38_31220: uracil-DNA glycosylase [K21929; EC 3.2.2.27]
  xth (FCL38_09440): exodeoxyribonuclease III [K01142; EC 3.1.11.2]
  xth (FCL38_24700): exodeoxyribonuclease III [K01142; EC 3.1.11.2]
  xth (FCL38_28435): exodeoxyribonuclease III [K01142; EC 3.1.11.2]
  polA (FCL38_25145): DNA polymerase I [K02335; EC 2.7.7.7]
  recJ (FCL38_06275): single-stranded-DNA-specific exonuclease RecJ [K07462; EC 3.1.-.-]
  ligA (FCL38_08840): NAD-dependent DNA ligase LigA [K01972; EC 6.5.1.2]
